Organism: Manihot esculenta
Source: MapMan bin assignment (MapMan store resource 540)

Synthetase (1):
manes.03g089600

Bifunctional dehydrogenase and cyclohydrolase (4):
LOC110612936, manes.05g064400, LOC110612422, LOC110622922

Synthetase (1):
LOC110605801

Reductase (1):
LOC110624355

Cycloligase (1):
- LOC110616576 (5-formyltetrahydrofolate cyclo-ligase, mitochondrial)

MapMan bin: Coenzyme metabolism > tetrahydrofolate metabolism > tetrahydrofolate (THF) interconversions
Identifier: 7.5.7
Parent bin: Coenzyme metabolism > tetrahydrofolate metabolism
Child terms with annotated genes: Coenzyme metabolism > tetrahydrofolate metabolism > tetrahydrofolate (THF) interconversions > 10-formyl-THF synthetase (1); Coenzyme metabolism > tetrahydrofolate metabolism > tetrahydrofolate (THF) interconversions > bifunctional 5,10-methylene-THF dehydrogenase and 5,10-methenyl-THF cyclohydrolase (4); Coenzyme metabolism > tetrahydrofolate metabolism > tetrahydrofolate (THF) interconversions > 5,10-methenyl-THF synthetase (1); Coenzyme metabolism > tetrahydrofolate metabolism > tetrahydrofolate (THF) interconversions > 5,10-methylene-THF reductase (1); Coenzyme metabolism > tetrahydrofolate metabolism > tetrahydrofolate (THF) interconversions > 5-formyl-THF cycloligase (1)
